Protein glycosylation in Paraburkholderia phymatum STM815

Class: Protein modification. Proteins placed by automatic annotation (unreviewed entries).

Other members. Genes: Bphy_2993 (B2JJ61)
